# Secondary metabolism > terpenoids > cycloartenol biosynthesis > squalene synthase

Organism: Utricularia gibba
Source: MapMan bin assignment (PLAZA 5.0)

Genes assigned to this bin (1):
- unitig_22.g6562

Identifier: 9.1.5.1
Parent bin: Secondary metabolism > terpenoids > cycloartenol biosynthesis
